MapMan bin: Lipid metabolism > fatty acid biosynthesis > endoplasmic reticulum-localized fatty acid elongase (FAE) system > fatty acid elongation complex > 3-ketoacyl-CoA reductase (KCR)
Species: Cucumis sativus L.
Database: MapMan bin assignment (PLAZA 5.0)
Identifier: 5.1.6.1.1
Parent bin: Lipid metabolism > fatty acid biosynthesis > endoplasmic reticulum-localized fatty acid elongase (FAE) system > fatty acid elongation complex

Genes assigned to this bin (2):
- CsaV3_5G030680
- CsaV3_2G025130
